Organism: Fulvimarina manganoxydans. Proteins placed by automatic annotation (unreviewed entries).

Sub-pathway: L-histidine from 5-phospho-alpha-D-ribose 1-diphosphate
Step 1 of 9: ATP phosphoribosyltransferase (EC 2.4.2.17). Genes: SAMN06297251_12634 (A0A1W2EIT1)
  1-(5-phospho-beta-D-ribosyl)-ATP + diphosphate = 5-phospho-alpha-D-ribose 1-diphosphate + ATP [RHEA:18473]
Step 2 of 9: phosphoribosyl-ATP diphosphatase (EC 3.6.1.31). Genes: hisE (SAMN06297251_104202, A0A1W2AJI1)
  1-(5-phospho-beta-D-ribosyl)-ATP + H2O = 1-(5-phospho-beta-D-ribosyl)-5'-AMP + diphosphate + H(+) [RHEA:22828]
Step 3 of 9: phosphoribosyl-AMP cyclohydrolase (EC 3.5.4.19); phosphoribosyl-ATP diphosphatase (EC 3.6.1.31). Genes: hisI (SAMN06297251_103174, A0A1W1ZWF2)
  1-(5-phospho-beta-D-ribosyl)-5'-AMP + H2O = 1-(5-phospho-beta-D-ribosyl)-5-[(5-phospho-beta-D-ribosylamino)methylideneamino]imidazole-4-carboxamide [RHEA:20049]
  1-(5-phospho-beta-D-ribosyl)-ATP + H2O = 1-(5-phospho-beta-D-ribosyl)-5'-AMP + diphosphate + H(+) [RHEA:22828]
Step 4 of 9: 1-(5-phosphoribosyl)-5-[(5-phosphoribosylamino)methylideneamino]imidazole-4-carboxamide isomerase (EC 5.3.1.16). Genes: hisA (SAMN06297251_103282, A0A1W2A0Z8)
  1-(5-phospho-beta-D-ribosyl)-5-[(5-phospho-beta-D-ribosylamino)methylideneamino]imidazole-4-carboxamide = 5-[(5-phospho-1-deoxy-D-ribulos-1-ylimino)methylamino]-1-(5-phospho-beta-D-ribosyl)imidazole-4-carboxamide [RHEA:15469]
Step 5 of 9: imidazole glycerol-phosphate synthase (EC 4.3.2.10). Genes: hisF (SAMN06297251_104203, A0A1W2AIA6)
  5-[(5-phospho-1-deoxy-D-ribulos-1-ylimino)methylamino]-1-(5-phospho-beta-D-ribosyl)imidazole-4-carboxamide + L-glutamine = D-erythro-1-(imidazol-4-yl)glycerol 3-phosphate + 5-amino-1-(5-phospho-beta-D-ribosyl)imidazole-4-carboxamide + L-glutamate + H(+) [RHEA:24793]
Step 5 of 9: imidazole glycerol-phosphate synthase (EC 4.3.2.10); glutaminase (EC 3.5.1.2). Genes: hisH (SAMN06297251_103283, A0A1W2A129)
  5-[(5-phospho-1-deoxy-D-ribulos-1-ylimino)methylamino]-1-(5-phospho-beta-D-ribosyl)imidazole-4-carboxamide + L-glutamine = D-erythro-1-(imidazol-4-yl)glycerol 3-phosphate + 5-amino-1-(5-phospho-beta-D-ribosyl)imidazole-4-carboxamide + L-glutamate + H(+) [RHEA:24793]
  L-glutamine + H2O = L-glutamate + NH4(+) [RHEA:15889]
Step 6 of 9: imidazoleglycerol-phosphate dehydratase (EC 4.2.1.19). Genes: hisB (SAMN06297251_103285, A0A1W2A1N1)
  D-erythro-1-(imidazol-4-yl)glycerol 3-phosphate = 3-(imidazol-4-yl)-2-oxopropyl phosphate + H2O [RHEA:11040]
Step 7 of 9: histidinol-phosphate transaminase (EC 2.6.1.9). Genes: hisC (SAMN06297251_11410, A0A1W2DDB2)
  L-histidinol phosphate + 2-oxoglutarate = 3-(imidazol-4-yl)-2-oxopropyl phosphate + L-glutamate [RHEA:23744]
Step 9 of 9: histidinol dehydrogenase (EC 1.1.1.23). Genes: hisD (SAMN06297251_106153, A0A1W2BH69)
  L-histidinol + 2 NAD(+) + H2O = L-histidine + 2 NADH + 3 H(+) [RHEA:20641]

Pathway: L-histidine biosynthesis (amino-acid biosynthesis) in Fulvimarina manganoxydans.
